RNA processing > RNA modification > adenosine deamination > TAD2-TAD3 tRNA adenosine deaminase complex
Glycine max, MapMan bin assignment (PLAZA 5.0)

Identifier: 16.5.1.2
Parent bin: RNA processing > RNA modification > adenosine deamination
Child terms with annotated genes: RNA processing > RNA modification > adenosine deamination > TAD2-TAD3 tRNA adenosine deaminase complex > component TAD2 (2); RNA processing > RNA modification > adenosine deamination > TAD2-TAD3 tRNA adenosine deaminase complex > component TAD3 (1)

RNA processing > RNA modification > adenosine deamination > TAD2-TAD3 tRNA adenosine deaminase complex > component TAD2 (2):
- LOC100306437 (tRNA-specific adenosine deaminase TAD2)
- LOC100817106 (tRNA-specific adenosine deaminase TAD2)

RNA processing > RNA modification > adenosine deamination > TAD2-TAD3 tRNA adenosine deaminase complex > component TAD3 (1):
- LOC100789556 (tRNA-specific adenosine deaminase TAD3)
